L-phenylalanine degradation V in Fragilariopsis cylindrus
Subsystem of 16bestgem Fragilariopsis cylindrus, a genome-scale metabolic model of Fragilariopsis cylindrus. It holds 3 reactions and 4 genes.

1. phenylalanine hydroxylase
   L-phenylalanine + an N10-formyltetrahydrofolate + dioxygen → 4a-hydroxy-N10-formyltetrahydrofolate + L-tyrosine  (cytosol)
   Genes: (FRACYDRAFT_212618) or (FRACYDRAFT_188526)

2. RXN-13908
   4a-hydroxy-N10-formyltetrahydrofolate → an N10-formyl-7,8-dihydrofolate + H2O  (cytosol)
   Genes: (FRACYDRAFT_164417) or (FRACYDRAFT_212618)

3. RXN-13909
   an N10-formyl-7,8-dihydrofolate + NADH + H+ → an N10-formyltetrahydrofolate + NAD+  (cytosol)
   Genes: FRACYDRAFT_225343